External stimuli response > pathogen > defense mechanisms > pathogen polygalacturonase inhibitor (PGIP)
Solanum lycopersicum, MapMan bin assignment (PLAZA 5.0)

Identifier: 26.9.3.4
Parent bin: External stimuli response > pathogen > defense mechanisms

Genes assigned to this bin (4):
- LOC101261838 (polygalacturonase inhibitor protein)
- LOC109120437 (probable LRR receptor-like serine/threonine-protein kinase At3g47570)
- Solyc09g014480.3
- Solyc09g014590.3
